MapMan bin: Photosynthesis > photophosphorylation > cytochrome b6/f complex > Rieske iron-sulfur component PetC
Species: Prasinoderma coloniale
Database: MapMan bin assignment (PLAZA 5.0)
Identifier: 1.1.2.3
Parent bin: Photosynthesis > photophosphorylation > cytochrome b6/f complex

Genes assigned to this bin (1):
- PRCOL_00002197
